EMBL GEMs Bacillus halmapalus DSM 8723: Nucleotide Metabolism
Organism: Bacillus halmapalus DSM 8723
4 reactions and 4 genes.
The model file names no subsystems; reactions are grouped by the subsystem or pathway that their identifiers have in BiGG, VMH, KEGG or MetaCyc, so a group may be only a fragment of its pathway.

reaction | equation | compartment | EC | gene rule | PMID
ADK2: Adenylate kinase (Inorganic triphosphate) | AMP + Inorganic triphosphate ⇌ ADP + Diphosphate | cytosol | 2.7.4.3 | WP_078382539.1 | -
CMPDAi: CMP deaminase | CMP + H+ + H2O → Ammonium + UMP | cytosol | 3.5.4.12 | WP_078379631.1 | -
CTPS1: CTP synthase  NH3 | ATP + Ammonium + UTP → ADP + CTP + 2 H+ + Phosphate | cytosol | 6.3.4.2 | WP_078378592.1 | -
MCSNAH: 5-Methylcytosine aminohydrolase | H+ + H2O + 5-Methylcytosine ⇌ Ammonium + Thymine | cytosol | 3.5.4.1 | WP_078378418.1 | -